MapMan bin: Secondary metabolism > terpenoids > carotenoid biosynthesis > xanthophylls > carotenoid hydroxylase activities > carotenoid epsilon-ring hydroxylase (LUT1)
Species: Phyllostachys edulis
Database: MapMan bin assignment (PLAZA 5.0)
Identifier: 9.1.6.2.1.3
Parent bin: Secondary metabolism > terpenoids > carotenoid biosynthesis > xanthophylls > carotenoid hydroxylase activities

Genes assigned to this bin (1):
- PH02Gene02980
